One subsystem of Gut microbiome atlas model msp_1146, a genome-scale metabolic model of unclassified Clostridiales 1 (metagenomic species pangenome msp_1146): 3 reactions.
The model file names no subsystems; reactions are grouped by the subsystem or pathway that their identifiers have in BiGG, VMH, KEGG or MetaCyc, so a group may be only a fragment of its pathway.

reaction | equation | compartment | EC | gene rule | PMID
ATP:D-fructose-6-phosphate 1-phosphotransferase | ATP + D-fructose-6-phosphate -> ADP + D-fructose-1,6-bisphosphate | cytosol | 2.7.1.11 | - | -
D-Fructose-1,6-bisphosphate D-glyceraldehyde-3-phosphate-lyase | D-fructose-1,6-bisphosphate <-> Glycerone-phosphate + Glyceraldehyde3-phosphate | cytosol | 4.1.2.13 | - | -
rxn07849 | H2O + Formylmethanofuran <-> Formate + Methanofuran | cytosol | 1.2.99.5 | - | -

Subsystem: Methane metabolism